Butanoate metabolism - Vagococcus penaei
KEGG pathway vpi00650
Organism: Vagococcus penaei (Prokaryotes > Bacteria > Bacilli > Vagococcus)
The steps and any description are KEGG's general ones. This genome's genes are matched to them by orthology.
Class: Metabolism > Carbohydrate metabolism

## Reactions
  Acetyl-CoA <=> Acetoacetyl-CoA. 2 Acetyl-CoA <=> CoA + Acetoacetyl-CoA (R00238, EC 2.3.1.9). Catalysed by acetyl-CoA C-acetyltransferase: BW732_10930, BW732_07145, BW732_04705.
  Acetoacetyl-CoA + Acetyl-CoA => (S)-3-Hydroxy-3-methylglutaryl-CoA. (S)-3-Hydroxy-3-methylglutaryl-CoA + CoA <=> Acetyl-CoA + H2O + Acetoacetyl-CoA (R01978, EC 2.3.3.10). Catalysed by hydroxymethylglutaryl-CoA synthase: BW732_03765.
  L-Glutamate => 4-Aminobutanoate. L-Glutamate <=> 4-Aminobutanoate + CO2 (R00261, EC 4.1.1.15). Catalysed by glutamate decarboxylase: BW732_03935.
  Acetoacetyl-CoA <=> Acetoacetate. Acetoacetyl-CoA + Acetate <=> Acetoacetate + Acetyl-CoA (R01359, EC 2.8.3.8). Catalysed by acetate CoA/acetoacetate CoA-transferase alpha subunit: BW732_04690; acetate CoA/acetoacetate CoA-transferase beta subunit: BW732_04685.
  Pyruvate => Acetyl-CoA. Acetyl-CoA + Formate <=> CoA + Pyruvate (R00212, EC 2.3.1.54). Catalysed by formate C-acetyltransferase: BW732_00370.
  Pyruvate => (S)-2-Acetolactate. (S)-2-Acetolactate + CO2 <=> 2 Pyruvate (R00226, EC 2.2.1.6). Catalysed by acetolactate synthase I/II/III large subunit: BW732_09265.
  (S)-2-Acetolactate => (R)-Acetoin. (S)-2-Acetolactate <=> (R)-Acetoin + CO2 (R02948, EC 4.1.1.5). Catalysed by acetolactate decarboxylase: BW732_09270.
  (R)-Acetoin <=> (R,R)-Butane-2,3-diol. (R,R)-Butane-2,3-diol + NAD+ <=> (R)-Acetoin + NADH + H+ (R02946, EC 1.1.1.4). Catalysed by meso-butanediol dehydrogenase / (S,S)-butanediol dehydrogenase / diacetyl reductase: BW732_04810, BW732_01425.
  Diacetyl => (R)-Acetoin. (R)-Acetoin + NAD+ <=> Diacetyl + NADH + H+ (R02855, EC 1.1.1.303). Catalysed by meso-butanediol dehydrogenase / (S,S)-butanediol dehydrogenase / diacetyl reductase: BW732_04810, BW732_01425.
  Diacetyl => (S)-Acetoin. Diacetyl + NADH + H+ <=> (S)-Acetoin + NAD+ (R09078, EC 1.1.1.304). Catalysed by meso-butanediol dehydrogenase / (S,S)-butanediol dehydrogenase / diacetyl reductase: BW732_04810, BW732_01425.
  (S)-Acetoin <=> (S,S)-Butane-2,3-diol. (S,S)-Butane-2,3-diol + NAD+ <=> (S)-Acetoin + NADH + H+ (R03707, EC 1.1.1.76). Catalysed by meso-butanediol dehydrogenase / (S,S)-butanediol dehydrogenase / diacetyl reductase: BW732_04810, BW732_01425.
  Pyruvate => Acetyl-CoA. 2 Reduced ferredoxin + Acetyl-CoA + CO2 + 2 H+ <=> 2 Oxidized ferredoxin + Pyruvate + CoA (R01196, EC 1.2.7.1). Catalysed by pyruvate-ferredoxin/flavodoxin oxidoreductase: BW732_09860.
  Butanal => Butanoyl-CoA. Butanal + CoA + NAD+ <=> Butanoyl-CoA + NADH + H+ (R01172, EC 1.2.1.10). Catalysed by acetaldehyde dehydrogenase (acetylating): BW732_10225, BW732_05565; acetaldehyde dehydrogenase / alcohol dehydrogenase: BW732_11090, BW732_07190.
  Butanoyl-CoA <=> Butanoylphosphate. Butanoyl-CoA + Orthophosphate <=> CoA + Butanoylphosphate (R01174, EC 2.3.1.19). Catalysed by phosphate butyryltransferase: BW732_02735.
  Butanoyl-CoA <=> Butanoic acid. Butanoyl-CoA + Acetate <=> Butanoic acid + Acetyl-CoA (R01179, EC 2.8.3.8). Catalysed by acetate CoA/acetoacetate CoA-transferase alpha subunit: BW732_04690; acetate CoA/acetoacetate CoA-transferase beta subunit: BW732_04685.
  Butanoic acid <=> Butanoylphosphate. ATP + Butanoic acid <=> ADP + Butanoylphosphate (R01688, EC 2.7.2.7). Catalysed by butyrate kinase: BW732_10975, BW732_02730.
  Crotonoyl-CoA <=> (S)-3-Hydroxybutanoyl-CoA. (S)-3-Hydroxybutanoyl-CoA <=> Crotonoyl-CoA + H2O (R03026, EC 4.2.1.150). Catalysed by short-chain-enoyl-CoA hydratase: BW732_10945, BW732_07155, BW732_04695.
  (S)-3-Hydroxybutanoyl-CoA <=> Acetoacetyl-CoA. (S)-3-Hydroxybutanoyl-CoA + NADP+ <=> Acetoacetyl-CoA + NADPH + H+ (R01976, EC 1.1.1.157). Catalysed by 3-hydroxybutyryl-CoA dehydrogenase: BW732_10940, BW732_07150, BW732_04700, BW732_05375.
  (R)-3-Hydroxybutanoyl-CoA <=> Crotonoyl-CoA. (R)-3-Hydroxybutanoyl-CoA <=> Crotonoyl-CoA + H2O (R03027, EC 4.2.1.55). Catalysed by 3-hydroxybutyryl-CoA dehydratase: BW732_00795.
  Glutaconyl-1-CoA => Crotonoyl-CoA. Glutaconyl-1-CoA <=> Crotonoyl-CoA + CO2 (R03028, EC 1.3.8.6, 7.2.4.5). Catalysed by carboxybiotin decarboxylase: BW732_10130; glutaconyl-CoA/methylmalonyl-CoA decarboxylase subunit gamma: BW732_10125.
  meso-2,3-Butanediol <=> (R)-Acetoin. meso-2,3-Butanediol + NAD+ <=> (R)-Acetoin + NADH + H+ (R10505, EC 1.1.1.-). Catalysed by meso-butanediol dehydrogenase / (S,S)-butanediol dehydrogenase / diacetyl reductase: BW732_04810, BW732_01425.
